Organism: Bifidobacterium margollesii. Proteins placed by automatic annotation (unreviewed entries).

Sub-pathway: L-glutamate 5-semialdehyde from L-glutamate
Step 1 of 2: glutamate 5-kinase (EC 2.7.2.11). Genes: proB (Uis1B_0263, A0A2N5JCE7)
  L-glutamate + ATP = L-glutamyl 5-phosphate + ADP [RHEA:14877]
Step 2 of 2: glutamate-5-semialdehyde dehydrogenase (EC 1.2.1.41). Genes: proA (Uis1B_0537, A0A2N5JBF8)
  L-glutamate 5-semialdehyde + phosphate + NADP(+) = L-glutamyl 5-phosphate + NADPH + H(+) [RHEA:19541]

Sub-pathway: L-proline from L-glutamate 5-semialdehyde
Step 1 of 1: pyrroline-5-carboxylate reductase (EC 1.5.1.2). Genes: proC (Uis1B_0507, A0A2N5JBU9)
  L-proline + NADP(+) = (S)-1-pyrroline-5-carboxylate + NADPH + 2 H(+) [RHEA:14109]
  L-proline + NAD(+) = (S)-1-pyrroline-5-carboxylate + NADH + 2 H(+) [RHEA:14105]

Pathway: L-proline biosynthesis (amino-acid biosynthesis) in Bifidobacterium margollesii.
